MapMan bin: Coenzyme metabolism > tetrapyrrol biosynthesis > siroheme biosynthesis > sirohydrochlorin ferrochelatase
Species: Sorghum bicolor
Database: MapMan bin assignment (PLAZA 5.0)
Identifier: 7.12.3.2
Parent bin: Coenzyme metabolism > tetrapyrrol biosynthesis > siroheme biosynthesis

Genes assigned to this bin (1):
- LOC8081646 (sirohydrochlorin ferrochelatase, chloroplastic)
